Pathway: Fluorobenzoate degradation - Ornithinimicrobium ciconiae
KEGG pathway orz00364
Organism: Ornithinimicrobium ciconiae (Prokaryotes > Bacteria > Actinomycetota > Ornithinimicrobium)
Derived from the reference map by orthology, which does not show that the pathway is active here.
Class: Metabolism > Xenobiotics biodegradation and metabolism

Reactions
  2-Bromomaleylacetate => 2-Maleylacetate. 2-Bromomaleylacetate + NADH + H+ <=> 2-Maleylacetate + NAD+ + Bromide (R07781, EC 1.3.1.32). Catalysed by maleylacetate reductase: FNH13_06930.
  3-Fluorocatechol => 2-Fluoro-cis,cis-muconate. 3-Fluorocatechol + Oxygen <=> 2-Fluoro-cis,cis-muconate (R08114, EC 1.13.11.1). Catalysed by catechol 1,2-dioxygenase: catA (FNH13_07725).
  5-Fluoromuconolactone => 2-Maleylacetate. 5-Fluoromuconolactone + H2O <=> 2-Maleylacetate + Hydrofluoric acid (R08120, EC 3.1.1.45). Catalysed by carboxymethylenebutenolidase: FNH13_02290.
  4-Fluorocatechol => 3-Fluoro-cis,cis-muconate. 4-Fluorocatechol + Oxygen <=> 3-Fluoro-cis,cis-muconate (R08115, EC 1.13.11.1). Catalysed by catechol 1,2-dioxygenase: catA.
  4-Fluoromuconolactone => 2-Maleylacetate. 4-Fluoromuconolactone + H2O <=> 2-Maleylacetate + Hydrofluoric acid (R08121, EC 3.1.1.45). Catalysed by carboxymethylenebutenolidase: FNH13_02290.
